Pathway: Teichoic acid biosynthesis - Halobacillus mangrovi
KEGG pathway hmn00552
Organism: Halobacillus mangrovi (Prokaryotes > Bacteria > Bacilli > Halobacillus)
Genes are placed on KEGG's reference pathway by orthology. The organism may not use every step.
Class: Metabolism > Glycan biosynthesis and metabolism

[Reactions]
di-trans,poly-cis-Undecaprenyl diphosphate => di-trans,poly-cis-Undecaprenyl phosphate. di-trans,poly-cis-Undecaprenyl diphosphate + H2O <=> di-trans,poly-cis-Undecaprenyl phosphate + Orthophosphate (R05627, EC 3.6.1.27). Catalysed by undecaprenyl-diphosphatase: HM131_12095, HM131_14795.
UDP-N-acetyl-D-glucosamine + di-trans,poly-cis-Undecaprenyl phosphate => beta-GlcNAc-P-undecaprenol. UDP-N-acetyl-D-glucosamine + di-trans,poly-cis-Undecaprenyl phosphate <=> UDP + beta-GlcNAc-P-undecaprenol (R12808). Catalysed by lipoteichoic acid polyisoprenyl-phosphate beta-N-acetylglucosaminyltransferase: HM131_00025, HM131_20475.
beta-GlcNAc-P-undecaprenol + Polyglycerolphosphate lipoteichoic acid => (DAG)1 (Glc)2 (GlcNAc)1 (Gro)2 (*)1 (P)2. n beta-GlcNAc-P-undecaprenol + Polyglycerolphosphate lipoteichoic acid <=> n di-trans,poly-cis-Undecaprenyl phosphate + G13185 (R12811). Catalysed by lipoteichoic acid glycosylation protein: HM131_00035, HM131_20485.
UDP-N-acetyl-D-glucosamine + di-trans,poly-cis-Undecaprenyl phosphate => N-Acetyl-alpha-D-glucosaminyl-diphospho-ditrans,octacis-undecaprenol. UDP-N-acetyl-D-glucosamine + di-trans,poly-cis-Undecaprenyl phosphate <=> N-Acetyl-alpha-D-glucosaminyl-diphospho-ditrans,octacis-undecaprenol + UMP (R12859, EC 2.7.8.33). Catalysed by UDP-GlcNAc:undecaprenyl-phosphate/decaprenyl-phosphate GlcNAc-1-phosphate transferase: HM131_04760, HM131_06535.
N-Acetyl-alpha-D-glucosaminyl-diphospho-ditrans,octacis-undecaprenol + UDP-N-acetyl-D-mannosamine => N-Acetyl-beta-D-mannosaminyl-(1->4)-N-acetyl-alpha-D-glucosaminyl-diphospho-ditrans,octacis-undecaprenol. UDP-N-acetyl-D-mannosamine + N-Acetyl-alpha-D-glucosaminyl-diphospho-ditrans,octacis-undecaprenol <=> N-Acetyl-beta-D-mannosaminyl-(1->4)-N-acetyl-alpha-D-glucosaminyl-diphospho-ditrans,octacis-undecaprenol + UDP (R06129, EC 2.4.1.187). Catalysed by N-acetylglucosaminyldiphosphoundecaprenol N-acetyl-beta-D-mannosaminyltransferase: HM131_04915, HM131_04990.
UDP-N-acetyl-alpha-D-glucosamine => UDP-2-acetamido-4-dehydro-2,6-dideoxyglucose. UDP-N-acetyl-alpha-D-glucosamine <=> UDP-2-acetamido-4-dehydro-2,6-dideoxyglucose + H2O (R10266, EC 4.2.1.135). Catalysed by UDP-N-acetylglucosamine 4,6-dehydratase: HM131_05095.
Phosphatidylglycerol + Glc2-DAG => GroP-Glc2DAG. Phosphatidylglycerol + Glc2-DAG <=> 1,2-Diacyl-sn-glycerol + GroP-Glc2DAG (R12900, EC 2.7.8.20). Catalysed by lipoteichoic acid synthase: HM131_02660, HM131_09525, HM131_13325.
Phosphatidylglycerol + GroP-Glc2DAG => Polyglycerolphosphate lipoteichoic acid. n Phosphatidylglycerol + GroP-Glc2DAG <=> n 1,2-Diacyl-sn-glycerol + Polyglycerolphosphate lipoteichoic acid (R12901). Catalysed by lipoteichoic acid synthase: HM131_02660, HM131_09525, HM131_13325.
Phosphatidylglycerol + GroP-Gal-Glc-DAG => Polyglycerolphosphate lipoteichoic acid. n Phosphatidylglycerol + GroP-Gal-Glc-DAG <=> n 1,2-Diacyl-sn-glycerol + Polyglycerolphosphate lipoteichoic acid (R12813). Catalysed by lipoteichoic acid synthase: HM131_02660, HM131_09525, HM131_13325.

[Other genes on the map]
HM131_04465: transcriptional regulator LytR [K01005; EC 2.7.8.-]
HM131_05180: transcriptional regulator LytR [K01005; EC 2.7.8.-]
HM131_06520: LytR family transcriptional regulator [K01005; EC 2.7.8.-]
HM131_06540: transcriptional regulator [K01005; EC 2.7.8.-]
HM131_14525: LytR family transcriptional regulator [K01005; EC 2.7.8.-]
HM131_14760: transcriptional regulator [K01005; EC 2.7.8.-]
